Glycine biosynthesis in Candidatus Mycosynbacter amalyticus

Class: Amino-acid biosynthesis. Proteins placed by automatic annotation (unreviewed entries).

Sub-pathway: glycine from L-serine
Step 1 of 1: glycine hydroxymethyltransferase (EC 2.1.2.1). Genes: glyA (GII36_04650, A0A857MVB2)
  (6R)-5,10-methylene-5,6,7,8-tetrahydrofolate + glycine + H2O = (6S)-5,6,7,8-tetrahydrofolate + L-serine [RHEA:15481]
